Organism: Chenopodium quinoa
Source: MapMan bin assignment (PLAZA 5.0)

Genes assigned to this bin (118):
- AUR62009754
- AUR62034068
- AUR62038268
- AUR62023452
- AUR62007947
- LOC110734052 (aspartic proteinase A1-like)
- LOC110730256 (probable aspartyl protease At4g16563)
- AUR62038209
- LOC110700344 (basic 7S globulin-like)
- AUR62036189
- LOC110736571 (aspartic proteinase-like)
- AUR62040716
- AUR62005346
- LOC110717692 (aspartic proteinase-like)
- LOC110682176 (aspartic proteinase-like protein 1)
- LOC110706689 (aspartyl protease AED3-like)
- AUR62040752
- AUR62018008
- LOC110700067 (aspartic proteinase-like protein 2)
- LOC110690287 (aspartic proteinase CDR1-like)
- LOC110710924 (aspartic proteinase A1-like)
- AUR62024766
- LOC110701243 (aspartic proteinase-like)
- AUR62005347
- AUR62026689
- LOC110714713 (probable aspartic protease At2g35615)
- AUR62015131
- AUR62027889
- LOC110732778 (probable aspartyl protease At4g16563)
- AUR62005058
- AUR62010727
- AUR62037685
- LOC110694120 (aspartic proteinase CDR1-like)
- LOC110694116 (probable aspartic protease At2g35615)
- LOC110694117 (aspartic proteinase CDR1-like)
- LOC110736668 (aspartic proteinase nepenthesin-1-like)
- LOC110731311 (aspartic proteinase A2-like)
- LOC110738610 (aspartic proteinase-like)
- AUR62030101
- AUR62013647
- LOC110699652 (aspartic proteinase-like protein 2)
- AUR62023074
- AUR62019049
- AUR62005344
- AUR62030104
- AUR62032910
- AUR62011002
- LOC110687021 (aspartic proteinase CDR1-like)
- AUR62020123
- LOC110694529 (aspartic proteinase CDR1-like)
- AUR62009392
- LOC110682375 (aspartic proteinase nepenthesin-1-like)
- LOC110736640 (aspartic proteinase Asp1-like)
- AUR62004201
- LOC110701080 (aspartic proteinase-like protein 2)
- LOC110734681 (aspartic proteinase-like protein 2)
- AUR62030105
- AUR62043016
- AUR62013998
- AUR62036796
- LOC110701962 (aspartyl protease family protein 2-like)
- LOC110701310 (aspartic proteinase Asp1-like)
- LOC110731025 (probable aspartyl protease At4g16563)
- AUR62000477
- AUR62033002
- AUR62030106
- AUR62012120
- AUR62003698
- AUR62039911
- LOC110722486 (basic 7S globulin 2-like)
- LOC110684688 (aspartyl protease UND-like)
- LOC110699419 (aspartic proteinase CDR1-like)
- AUR62043482
- AUR62019035
- AUR62004501
- AUR62010724
- AUR62005348
- AUR62038203
- LOC110718382 (aspartyl protease AED3-like)
- AUR62030099
- LOC110701332 (aspartic proteinase nepenthesin-1-like)
- LOC110701245 (aspartic proteinase-like)
- AUR62013904
- AUR62012737
- LOC110708282 (aspartic proteinase CDR1-like)
- LOC110694528 (aspartic proteinase CDR1-like)
- AUR62042787
- AUR62019686
- AUR62040607
- AUR62030103
- LOC110736411 (aspartic proteinase-like protein 2)
- AUR62017744
- LOC110734936 (aspartic proteinase nepenthesin-1-like)
- LOC110727458 (basic 7S globulin-like)
- LOC110699487 (aspartic proteinase-like protein 2)
- AUR62012250
- LOC110708296 (probable aspartic protease At2g35615)
- LOC110684478 (aspartyl protease UND-like)
- AUR62021515
- AUR62001655
- AUR62003700
- AUR62044147
- AUR62000913
- AUR62038210
- AUR62018006
- AUR62023029
- LOC110691273 (aspartyl protease family protein 2-like)
- AUR62035265
- AUR62026853
- LOC110731825 (aspartic proteinase-like protein 2)
- LOC110717428 (aspartic proteinase-like protein 1)
- AUR62021514
- LOC110720460 (aspartic proteinase nepenthesin-1-like)
- AUR62040189
- LOC110694115 (aspartic proteinase CDR1-like)
- LOC110721580 (aspartic proteinase nepenthesin-1-like)
- AUR62014001
- AUR62038206

MapMan bin: Protein homeostasis > proteolysis > aspartic-type peptidase activities > A1-class protease (Pepsin)
Identifier: 19.4.3.1
Parent bin: Protein homeostasis > proteolysis > aspartic-type peptidase activities
